Lipoprotein biosynthesis (signal peptide cleavage) in Algibacter marinivivus

Class: Protein modification. Proteins placed by automatic annotation (unreviewed entries).

Other members. Genes: lspA (DIS18_03950, A0A2U2X7E9), lspA (DIS18_06985, A0A2U2X962)
